EMBL GEMs Leucobacter musarum subsp musarum CBX152: Inorganic Ion Transport and Metabolism
Organism: Leucobacter musarum subsp musarum CBX152
23 reactions and 16 genes.
The model file names no subsystems; reactions are grouped by the subsystem or pathway that their identifiers have in BiGG, VMH, KEGG or MetaCyc, so a group may be only a fragment of its pathway.

reaction | equation | compartment | EC | gene rule | PMID
Calcium (Ca+2) transport out via proton antiport (periplasm) | Calcium [cytosol] + H+ [periplasm] => H+ [cytosol] + Calcium [periplasm] | several | - | WP_053353678.1 | -
Calcium / sodium antiporter (1:1) | Calcium [cytosol] + Sodium [periplasm] <=> Sodium [cytosol] + Calcium [periplasm] | several | - | - | -
FMNH2-dependent monooxygenase | Reduced FMN + Isethionic acid + O2 => FMN + Glycolaldehyde + H+ + H2O + Sulfite | cytosol | 1.14.14.5 | WP_053351280.1 or WP_082309352.1 | -
FMNH2-dependent monooxygenase (methanesulfonate) | Reduced FMN + Methanesulfonate + O2 => Formaldehyde + FMN + H+ + H2O + Sulfite | cytosol | 1.14.14.5 | WP_053351280.1 or WP_082309352.1 | -
FMNH2-dependent monooxygenase (ethanesulfonate) | Ethanesulfonate + Reduced FMN + O2 => Acetaldehyde + FMN + H+ + H2O + Sulfite | cytosol | - | WP_053351280.1 or WP_082309352.1 | -
Iron (II) transport via ABC system (periplasm) | ATP [cytosol] + H2O [cytosol] + Fe2+ [periplasm] => ADP [cytosol] + Fe2+ [cytosol] + H+ [cytosol] + Phosphate [cytosol] | several | - | WP_053353628.1 or WP_053353675.1 | -
Potassium transport out via proton antiport (periplasm) | Potassium [cytosol] + H+ [periplasm] => H+ [cytosol] + Potassium [periplasm] | several | - | WP_053353678.1 or WP_082309278.1 | -
Magnesium (+2) transport in via diffusion | Magnesium [periplasm] => Magnesium [cytosol] | several | - | WP_082309311.1 | -
Magnesium (Mg+2) ABC transporter (ubtake, periplasm) | ATP [cytosol] + H2O [cytosol] + Magnesium [periplasm] => ADP [cytosol] + H+ [cytosol] + Magnesium [cytosol] + Phosphate [cytosol] | several | 3.6.3.2 | WP_053353252.1 | -
Manganese (Mn+2) transport out via proton antiport (periplasm) | Mn2+ [cytosol] + H+ [periplasm] => H+ [cytosol] + Mn2+ [periplasm] | several | - | WP_053351459.1 or WP_053352096.1 | -
Sodium proton antiporter (H:NA is 2) (periplasm) | Sodium [cytosol] + 2 H+ [periplasm] => 2 H+ [cytosol] + Sodium [periplasm] | several | - | WP_053353462.1 | -
Sodium transport out via proton antiport (cytoplasm to periplasm) | Sodium [cytosol] + H+ [periplasm] => H+ [cytosol] + Sodium [periplasm] | several | - | WP_053353678.1 or WP_082309278.1 | -
Ammonia reversible transport (periplasm) | Ammonium [periplasm] <=> Ammonium [cytosol] | several | - | none (spontaneous) | -
Phosphate reversible transport via symport (periplasm) | H+ [periplasm] + Phosphate [periplasm] <=> H+ [cytosol] + Phosphate [cytosol] | several | - | - | -
Salmochelin S4 Fe III transport via ABC system periplasm | ATP [cytosol] + H2O [cytosol] + Salmochelin-S4-Fe-III [periplasm] => ADP [cytosol] + H+ [cytosol] + Phosphate [cytosol] + Salmochelin-S4-Fe-III [cytosol] | several | - | (WP_053351675.1 and WP_053352332.1 and WP_082309314.1 and WP_082309317.1) or (WP_053352332.1 and WP_053353248.1 and WP_082309314.1 and WP_082309317.1) | -
Salmochelin S4 Fe III reduction Fe III unloading | FADH2 + 2 Salmochelin-S4-Fe-III => FAD + 2 Fe2+ + 2 H+ + 2 Salmochelin-S4 | cytosol | - | - | -
Salmochelin S4 transport secretion periplasm | H+ [periplasm] + Salmochelin-S4 [periplasm] => H+ [cytosol] + Salmochelin-S4 [extracellular space] | several | - | - | -
Cobalt (Co+2) transport out via proton antiport (periplasm) | Co2+ [cytosol] + H+ [periplasm] => H+ [cytosol] + Co2+ [periplasm] | several | - | WP_053351459.1 or WP_053352096.1 | -
Cobalt transport in via permease (no H+) | Co2+ [periplasm] => Co2+ [cytosol] | several | - | WP_082309311.1 | -
Nickle (Ni+2) transport out via proton antiport (periplasm) | Nickel [cytosol] + H+ [periplasm] => H+ [cytosol] + Nickel [periplasm] | several | - | WP_053351459.1 or WP_053352096.1 | -
Nickel (+2) transport in via permease (no H+) | Nickel [periplasm] => Nickel [cytosol] | several | - | WP_082309311.1 | -
Zinc (Zn+2) transport out via proton antiport (periplasm) | Zinc [cytosol] + H+ [periplasm] => H+ [cytosol] + Zinc [periplasm] | several | - | WP_053351459.1 or WP_053352096.1 | -
Zinc transport in via permease (no H+) | Zinc [periplasm] => Zinc [cytosol] | several | - | - | -

Genes: WP_053353678.1, WP_053351459.1, WP_053352096.1, WP_082309311.1, WP_053351280.1, WP_082309352.1, WP_053353628.1, WP_053353675.1, WP_082309278.1, WP_053353252.1, WP_053353462.1, WP_053351675.1, WP_053352332.1, WP_082309314.1, WP_082309317.1, WP_053353248.1